N(7)-methylguanine-tRNA biosynthesis in Streptomyces pratensis ATCC 33331

Class: tRNA modification. Proteins placed by automatic annotation (unreviewed entries).

Member: tRNA (guanine(46)-N(7))-methyltransferase (EC 2.1.1.33). Genes: trmB (Sfla_2947, A0A8D4BFV0)
  guanosine(46) in tRNA + S-adenosyl-L-methionine = N(7)-methylguanosine(46) in tRNA + S-adenosyl-L-homocysteine [RHEA:42708]
